1,4-dihydroxy-2-naphthoate biosynthesis in Chimaeribacter coloradensis

Class: Quinol/quinone metabolism. Proteins placed by automatic annotation (unreviewed entries).

Sub-pathway: 1,4-dihydroxy-2-naphthoate from chorismate
Step 1 of 7: isochorismate synthase (EC 5.4.4.2). Genes: menF (CYR32_12440, A0A2N5E1Y5)
  chorismate = isochorismate [RHEA:18985]
Step 2 of 7: 2-succinyl-5-enolpyruvyl-6-hydroxy-3-cyclohexene-1-carboxylic-acid synthase (EC 2.2.1.9). Genes: menD (CYR32_12445, A0A2N5E204)
  isochorismate + 2-oxoglutarate + H(+) = 5-enolpyruvoyl-6-hydroxy-2-succinyl-cyclohex-3-ene-1-carboxylate + CO2 [RHEA:25593]
Step 3 of 7: 2-succinyl-6-hydroxy-2,4-cyclohexadiene-1-carboxylate synthase (EC 4.2.99.20). Genes: menH (CYR32_12450, A0A2N5E213)
  5-enolpyruvoyl-6-hydroxy-2-succinyl-cyclohex-3-ene-1-carboxylate = (1R,6R)-6-hydroxy-2-succinyl-cyclohexa-2,4-diene-1-carboxylate + pyruvate [RHEA:25597]
Step 4 of 7: o-succinylbenzoate synthase (EC 4.2.1.113). Genes: menC (CYR32_12460, A0A2N5E1Y9)
  (1R,6R)-6-hydroxy-2-succinyl-cyclohexa-2,4-diene-1-carboxylate = 2-succinylbenzoate + H2O [RHEA:10196]
Step 6 of 7: 1,4-dihydroxy-2-naphthoyl-CoA synthase (EC 4.1.3.36). Genes: menB (CYR32_12455, A0A2N5E215)
  2-succinylbenzoyl-CoA + H(+) = 1,4-dihydroxy-2-naphthoyl-CoA + H2O [RHEA:26562]
